NAD(+) biosynthesis in Campylobacter mucosalis CCUG 21559

Class: Cofactor biosynthesis. Proteins placed by automatic annotation (unreviewed entries).

Sub-pathway: nicotinate D-ribonucleotide from nicotinate
Step 1 of 1: nicotinate phosphoribosyltransferase (EC 6.3.4.21). Genes: pncBII (CMUC_0260, A0A6G5QEF6)
  5-phospho-alpha-D-ribose 1-diphosphate + nicotinate + ATP + H2O = nicotinate beta-D-ribonucleotide + ADP + phosphate + diphosphate [RHEA:36163]

Sub-pathway: deamido-NAD(+) from nicotinate D-ribonucleotide
Step 1 of 1: nicotinate-nucleotide adenylyltransferase (EC 2.7.7.18). Genes: nadD (CMUC_0511, A0A6G5QF38)
  nicotinate beta-D-ribonucleotide + ATP + H(+) = deamido-NAD(+) + diphosphate [RHEA:22860]

Sub-pathway: NAD(+) from deamido-NAD(+) (ammonia route)
Step 1 of 1: NAD(+) synthase (EC 6.3.1.5). Genes: nadE (CMUC_1200, A0A6G5QH26)
  deamido-NAD(+) + NH4(+) + ATP = AMP + diphosphate + NAD(+) + H(+) [RHEA:21188]
